Organism: Arthrobacter pityocampae. Proteins placed by automatic annotation (unreviewed entries).

Sub-pathway: AMP from IMP
Step 1 of 2: adenylosuccinate synthase (EC 6.3.4.4). Genes: purA (C4K88_14845, A0A2S5IV02)
  IMP + L-aspartate + GTP = N(6)-(1,2-dicarboxyethyl)-AMP + GDP + phosphate + 2 H(+) [RHEA:15753]

Pathway: AMP biosynthesis via de novo pathway (purine metabolism) in Arthrobacter pityocampae.
